Oxidative phosphorylation in Mycobacterium lehmannii

Class: Energy metabolism. Proteins placed by automatic annotation (unreviewed entries).

Member: cytochrome-c oxidase (EC 7.1.1.9). Genes: AU192_21730 (A0A101A112), AU192_19980 (A0A101A3T5), AU192_19235 (A0A117JIL5), AU192_19875 (A0A117JIS0)
  4 Fe(II)-[cytochrome c] + O2 + 8 H(+)(in) = 4 Fe(III)-[cytochrome c] + 2 H2O + 4 H(+)(out) [RHEA:11436]
